EIF5A hypusination in Oreocharis arfaki

Class: Protein modification. Proteins placed by automatic annotation (unreviewed entries).

Member: deoxyhypusine monooxygenase (EC 1.14.99.29). Genes: Dohh (OREARF_R05608, A0A7K6K5I5)
  [eIF5A protein]-deoxyhypusine + AH2 + O2 = [eIF5A protein]-hypusine + A + H2O [RHEA:14101]
